Solute transport > porins > outer membrane porin (OEP23)
Arabidopsis thaliana, MapMan bin assignment (PLAZA 5.0)

Identifier: 24.4.3
Parent bin: Solute transport > porins

Genes assigned to this bin (1):
- AT2G17695 (outer envelope protein)
